Organism: Carica papaya
Source: MapMan bin assignment (PLAZA 5.0)

Alpha-type components (7):
Cpa.g.sc800.1 Cpa.g.sc81.7 Cpa.g.sc6.278 Cpa.g.sc37.150 Cpa.g.sc8.261 Cpa.g.sc34.215 Cpa.g.sc53.32

Beta-type components (6):
Cpa.g.sc64.119, Cpa.g.sc43.24, Cpa.g.sc54.84, Cpa.g.sc349.3, Cpa.g.sc130.66, Cpa.g.sc148.3

MapMan bin: Protein homeostasis > ubiquitin-proteasome system > 26S proteasome > 20S core particle
Identifier: 19.2.5.1
Parent bin: Protein homeostasis > ubiquitin-proteasome system > 26S proteasome
Child terms with annotated genes: Protein homeostasis > ubiquitin-proteasome system > 26S proteasome > 20S core particle > alpha-type components (7); Protein homeostasis > ubiquitin-proteasome system > 26S proteasome > 20S core particle > beta-type components (6)
